# Lysine biosynthesis - Stratiformator vulcanicus
KEGG pathway svp00300
Organism: Stratiformator vulcanicus (Prokaryotes > Bacteria > Planctomycetota > Stratiformator)
Projected from a reference pathway through KEGG orthologs, so not all of it need apply to this organism.
Only part of this genome's gene assignments is listed here.
Class: Metabolism > Amino acid metabolism

## Lysine biosynthesis, DAP aminotransferase pathway, aspartate => lysine (module M00527, complete in this genome)
(1) L-Aspartate => 4-Phospho-L-aspartate. ATP + L-Aspartate <=> ADP + 4-Phospho-L-aspartate (R00480, EC 2.7.2.4). Catalysed by aspartate kinase: lysC (Pan189_23600).
(2) 4-Phospho-L-aspartate => L-Aspartate 4-semialdehyde. L-Aspartate 4-semialdehyde + Orthophosphate + NADP+ <=> 4-Phospho-L-aspartate + NADPH + H+ (R02291, EC 1.2.1.11). Catalysed by aspartate-semialdehyde dehydrogenase: asd (Pan189_23950).
(3) L-Aspartate 4-semialdehyde => (2S,4S)-4-Hydroxy-2,3,4,5-tetrahydrodipicolinate. L-Aspartate 4-semialdehyde + Pyruvate <=> (2S,4S)-4-Hydroxy-2,3,4,5-tetrahydrodipicolinate + H2O (R10147, EC 4.3.3.7). Catalysed by 4-hydroxy-tetrahydrodipicolinate synthase: dapA (Pan189_16580).
(4) (2S,4S)-4-Hydroxy-2,3,4,5-tetrahydrodipicolinate => 2,3,4,5-Tetrahydrodipicolinate. 2,3,4,5-Tetrahydrodipicolinate + NAD+ + H2O <=> (2S,4S)-4-Hydroxy-2,3,4,5-tetrahydrodipicolinate + NADH + H+ (R04198, EC 1.17.1.8). Catalysed by 4-hydroxy-tetrahydrodipicolinate reductase: dapB (Pan189_35650). Alternatively: 2,3,4,5-Tetrahydrodipicolinate + NADP+ + H2O <=> (2S,4S)-4-Hydroxy-2,3,4,5-tetrahydrodipicolinate + NADPH + H+ (R04199, EC 1.17.1.8). Catalysed by 4-hydroxy-tetrahydrodipicolinate reductase: dapB.
(5) 2,3,4,5-Tetrahydrodipicolinate <=> LL-2,6-Diaminoheptanedioate. LL-2,6-Diaminoheptanedioate + 2-Oxoglutarate <=> 2,3,4,5-Tetrahydrodipicolinate + L-Glutamate + H2O (R07613, EC 2.6.1.83). Catalysed by LL-diaminopimelate aminotransferase: dapL (Pan189_40750).
(6) LL-2,6-Diaminoheptanedioate <=> meso-2,6-Diaminoheptanedioate (R02735, EC 5.1.1.7). Catalysed by diaminopimelate epimerase: dapF (Pan189_43450).
(7) meso-2,6-Diaminoheptanedioate => L-Lysine. meso-2,6-Diaminoheptanedioate <=> L-Lysine + CO2 (R00451, EC 4.1.1.20). Catalysed by diaminopimelate decarboxylase: btrK (Pan189_02730), lysA (Pan189_24010).

## Lysine biosynthesis, succinyl-DAP pathway, aspartate => lysine (module M00016, partly present)
(1) L-Aspartate => 4-Phospho-L-aspartate. Reaction R00480 (lysC), as in step 1 of module M00527.
(2) 4-Phospho-L-aspartate => L-Aspartate 4-semialdehyde. Reaction R02291 (asd), as in step 2 of module M00527.
(3) L-Aspartate 4-semialdehyde => (2S,4S)-4-Hydroxy-2,3,4,5-tetrahydrodipicolinate. Reaction R10147 (dapA), as in step 3 of module M00527.
(4) (2S,4S)-4-Hydroxy-2,3,4,5-tetrahydrodipicolinate => 2,3,4,5-Tetrahydrodipicolinate. Reaction R04198 (dapB), as in step 4 of module M00527. Alternatively: Reaction R04199 (dapB), as in step 4 of module M00527.
(5) 2,3,4,5-Tetrahydrodipicolinate => N-Succinyl-2-L-amino-6-oxoheptanedioate. Reaction R04365.
(6) N-Succinyl-2-L-amino-6-oxoheptanedioate <=> N-Succinyl-LL-2,6-diaminoheptanedioate. N-Succinyl-LL-2,6-diaminoheptanedioate + 2-Oxoglutarate <=> N-Succinyl-2-L-amino-6-oxoheptanedioate + L-Glutamate (R04475, EC 2.6.1.17). Catalysed by acetylornithine/N-succinyldiaminopimelate aminotransferase: argD (Pan189_20250).
(7) N-Succinyl-LL-2,6-diaminoheptanedioate => LL-2,6-Diaminoheptanedioate. N-Succinyl-LL-2,6-diaminoheptanedioate + H2O <=> Succinate + LL-2,6-Diaminoheptanedioate (R02734, EC 3.5.1.18). Catalysed by succinyl-diaminopimelate desuccinylase: dapE_2 (Pan189_23380).
(8) LL-2,6-Diaminoheptanedioate <=> meso-2,6-Diaminoheptanedioate. Reaction R02735 (dapF), as in step 6 of module M00527.
(9) meso-2,6-Diaminoheptanedioate => L-Lysine. Reaction R00451 (btrK, lysA), as in step 7 of module M00527.

## Further reactions
  2-Oxoadipate <=> L-2-Aminoadipate. L-2-Aminoadipate + 2-Oxoglutarate <=> 2-Oxoadipate + L-Glutamate (R01939, EC 2.6.1.39). Catalysed by 2-aminoadipate transaminase: lysN (Pan189_21490).
  meso-2,6-Diaminoheptanedioate => UDP-N-acetylmuramoyl-L-alanyl-gamma-D-glutamyl-meso-2,6-diaminopimelate. ATP + UDP-N-acetylmuramoyl-L-alanyl-D-glutamate + meso-2,6-Diaminoheptanedioate <=> ADP + Orthophosphate + UDP-N-acetylmuramoyl-L-alanyl-gamma-D-glutamyl-meso-2,6-diaminopimelate (R02788, EC 6.3.2.13). Catalysed by UDP-N-acetylmuramoyl-L-alanyl-D-glutamate--2,6-diaminopimelate ligase: murE (Pan189_25770).
  UDP-N-acetylmuramoyl-L-alanyl-gamma-D-glutamyl-meso-2,6-diaminopimelate => UDP-N-acetylmuramoyl-L-alanyl-D-glutamyl-6-carboxy-L-lysyl-D-alanyl-D-alanine. ATP + UDP-N-acetylmuramoyl-L-alanyl-gamma-D-glutamyl-meso-2,6-diaminopimelate + D-Alanyl-D-alanine <=> ADP + Orthophosphate + UDP-N-acetylmuramoyl-L-alanyl-D-glutamyl-6-carboxy-L-lysyl-D-alanyl-D-alanine (R04617, EC 6.3.2.10). Catalysed by UDP-N-acetylmuramoyl-tripeptide--D-alanyl-D-alanine ligase: murF (Pan189_25780).
  L-Homoserine <=> L-Aspartate 4-semialdehyde. L-Homoserine + NAD+ <=> L-Aspartate 4-semialdehyde + NADH + H+ (R01773, EC 1.1.1.3). Catalysed by homoserine dehydrogenase: hom (Pan189_39600).
  L-Homoserine <=> L-Aspartate 4-semialdehyde. L-Homoserine + NADP+ <=> L-Aspartate 4-semialdehyde + NADPH + H+ (R01775, EC 1.1.1.3). Catalysed by homoserine dehydrogenase: hom.

## Modules complete in this genome
  Lysine biosynthesis, DAP aminotransferase pathway, aspartate => lysine (M00527)
